Murein Biosynthesis in Lawsonella clevelandensis X1036
Subsystem of EMBL GEMs Lawsonella clevelandensis X1036, a genome-scale metabolic model of Lawsonella clevelandensis X1036. It holds 5 reactions and 3 genes.
The model file names no subsystems; reactions are grouped by the subsystem or pathway that their identifiers have in BiGG, VMH, KEGG or MetaCyc, so a group may be only a fragment of its pathway.

reaction | equation | compartment | EC | gene rule | PMID
MPTG: Murein polymerizing transglycosylase | 2 Undecaprenyl-diphospho-N-acetylmuramoyl-(N-acetylglucosamine)-L-ala-D-glu-meso-2,6-diaminopimeloyl-D-ala-D-ala [cytosol] → 2 H+ [cytosol] + 2 Undecaprenyl diphosphate [cytosol] + Two linked disacharide pentapeptide murein units (uncrosslinked, middle of chain) [periplasm] | several | - | IY73_RS04850 [WP_053962103_1] | -
MCTP1App: Murein crosslinking transpeptidase 1A:(A2pm->D-ala) (periplasm) | Two linked disacharide pentapeptide murein units (uncrosslinked, middle of chain) → D-Alanine + Two disacharide linked murein units, pentapeptide crosslinked tetrapeptide (A2pm->D-ala) (middle of chain) | periplasm | - | IY73_RS04505 [WP_082346568_1] | -
MDDCP1pp: Murein D,D-carboxypeptidase (murein5px4p) (periplasm) | H2O + Two disacharide linked murein units, pentapeptide crosslinked tetrapeptide (A2pm->D-ala) (middle of chain) → D-Alanine + Two disacharide linked murein units, tetrapeptide corsslinked tetrapeptide (A2pm->D-ala) (middle of chain) | periplasm | 3.4.16.4 | dacB [WP_053979052_1] | -
MDDCP3pp: Murein D,D-carboxypeptidase (murein5p5p) (periplasm) | H2O + Two linked disacharide pentapeptide murein units (uncrosslinked, middle of chain) → D-Alanine + Two linked disacharide pentapeptide and tetrapeptide murein units (uncrosslinked, middle of chain) | periplasm | 3.4.16.4 | dacB [WP_053979052_1] | -
MDDCP4pp: Murein D,D-carboxypeptidase (murein5p4p) (periplasm) | H2O + Two linked disacharide pentapeptide and tetrapeptide murein units (uncrosslinked, middle of chain) → D-Alanine + Two linked disacharide tetrapeptide murein units (uncrosslinked, middle of chain) | periplasm | 3.4.16.4 | dacB [WP_053979052_1] | -

Genes: IY73_RS04505, dacB, IY73_RS04850